N-Glycan biosynthesis - Athalia rosae (coleseed sawfly)
KEGG pathway aroa00510
Organism: Athalia rosae (coleseed sawfly) (Eukaryotes > Animals > Insects > Hymenoptera)
Genes are placed on KEGG's reference pathway by orthology. The organism may not use every step.
Class: Metabolism > Glycan biosynthesis and metabolism

## N-glycan precursor trimming (module M00073, complete in this genome)
(1) (Glc)3 (GlcNAc)2 (Man)9 (Asn)1 => (Glc)2 (GlcNAc)2 (Man)9 (Asn)1. H2O + G00009 <=> beta-D-Glucose + G00171 (R05979, EC 3.2.1.106). Catalysed by mannosyl-oligosaccharide glucosidase: GCS1 (105688354).
(2) (Glc)2 (GlcNAc)2 (Man)9 (Asn)1 => (Glc)1 (GlcNAc)2 (Man)9 (Asn)1. H2O + G00171 <=> D-Glucose + G00010 (R05980, EC 3.2.1.207). Catalysed by mannosyl-oligosaccharide alpha-1,3-glucosidase: GCS2alpha (105688132), 105689357.
(3) (Glc)1 (GlcNAc)2 (Man)9 (Asn)1 => (GlcNAc)2 (Man)9 (Asn)1. H2O + G00010 <=> D-Glucose + G00011 (R05981, EC 3.2.1.207). Catalysed by mannosyl-oligosaccharide alpha-1,3-glucosidase: GCS2alpha, 105689357.
(4) (GlcNAc)2 (Man)9 (Asn)1 => (GlcNAc)2 (Man)8 (Asn)1. H2O + G00011 <=> D-Mannose + G10694 (R06722, EC 3.2.1.209). Catalysed by endoplasmic reticulum Man9GlcNAc2 1,2-alpha-mannosidase: alpha-Man-Ib (105689388).
(5) (GlcNAc)2 (Man)8 (Asn)1 => (GlcNAc)2 (Man)5 (Asn)1. G10694 + 3 H2O <=> G00012 + 3 D-Mannose (R12479, EC 3.2.1.113). Catalysed by mannosyl-oligosaccharide alpha-1,2-mannosidase: alpha-Man-Ia (105688650).

## N-glycan precursor biosynthesis (module M00055, partly present)
(1) Dolichyl phosphate => N-Acetyl-D-glucosaminyldiphosphodolichol. UDP-N-acetyl-alpha-D-glucosamine + Dolichyl phosphate <=> UMP + N-Acetyl-D-glucosaminyldiphosphodolichol (R05969, EC 2.7.8.15). Catalysed by UDP-N-acetylglucosamine--dolichyl-phosphate N-acetylglucosaminephosphotransferase: Alg7 (105692292).
(2) N-Acetyl-D-glucosaminyldiphosphodolichol => N,N'-Chitobiosyldiphosphodolichol. UDP-N-acetyl-D-glucosamine + N-Acetyl-D-glucosaminyldiphosphodolichol <=> UDP + N,N'-Chitobiosyldiphosphodolichol (R05970, EC 2.4.1.141). Catalysed by beta-1,4-N-acetylglucosaminyltransferase: Alg13 (105687136).
(3) N,N'-Chitobiosyldiphosphodolichol => (GlcNAc)2 (Man)1 (PP-Dol)1. GDP-D-mannose + N,N'-Chitobiosyldiphosphodolichol <=> GDP + G00003 (R05972, EC 2.4.1.142). Catalysed by beta-1,4-mannosyltransferase: 105689661.
(4) (GlcNAc)2 (Man)1 (PP-Dol)1 => (GlcNAc)2 (Man)2 (PP-Dol)1. GDP-D-mannose + G00003 <=> GDP + G00004 (R05973, EC 2.4.1.132). Catalysed by alpha-1,3/alpha-1,6-mannosyltransferase: Alg2 (105693402).
(5) (GlcNAc)2 (Man)2 (PP-Dol)1 => (GlcNAc)2 (Man)3 (PP-Dol)1. GDP-D-mannose + G00004 <=> GDP + G00005 (R06238, EC 2.4.1.257). Catalysed by alpha-1,3/alpha-1,6-mannosyltransferase: Alg2.
(6) (GlcNAc)2 (Man)3 (PP-Dol)1 => (GlcNAc)2 (Man)4 (PP-Dol)1. G00005 + GDP-D-mannose <=> G10526 + GDP (R06127, EC 2.4.1.131). Catalysed by alpha-1,2-mannosyltransferase: Alg11 (105683736).
(7) (GlcNAc)2 (Man)4 (PP-Dol)1 => (GlcNAc)2 (Man)5 (PP-Dol)1. G10526 + GDP-D-mannose <=> G00006 + GDP (R06128, EC 2.4.1.131). Catalysed by alpha-1,2-mannosyltransferase: Alg11.
(8) (GlcNAc)2 (Man)5 (PP-Dol)1 => (GlcNAc)2 (Man)6 (PP-Dol)1. Dolichyl phosphate D-mannose + G00006 <=> Dolichyl phosphate + G10595 (R06258, EC 2.4.1.258). Catalysed by alpha-1,3-mannosyltransferase: Alg3 (105688486).
(9) (GlcNAc)2 (Man)6 (PP-Dol)1 => (GlcNAc)2 (Man)7 (PP-Dol)1. Dolichyl phosphate D-mannose + G10595 <=> Dolichyl phosphate + G10596 (R06259, EC 2.4.1.259). Catalysed by alpha-1,2-mannosyltransferase: Alg9 (105684122).
(10) (GlcNAc)2 (Man)7 (PP-Dol)1 => (GlcNAc)2 (Man)8 (PP-Dol)1. Dolichyl phosphate D-mannose + G10596 <=> Dolichyl phosphate + G10597 (R06260, EC 2.4.1.260). Catalysed by alpha-1,6-mannosyltransferase: Alg12 (105693520).
(11) (GlcNAc)2 (Man)8 (PP-Dol)1 => (GlcNAc)2 (Man)9 (PP-Dol)1. Dolichyl phosphate D-mannose + G10597 <=> Dolichyl phosphate + G00007 (R06261, EC 2.4.1.261). Catalysed by alpha-1,2-mannosyltransferase: Alg9.
(12) From the substrate of step 1: Dolichyl phosphate => Dolichyl beta-D-glucosyl phosphate. UDP-glucose + Dolichyl phosphate <=> UDP + Dolichyl beta-D-glucosyl phosphate (R01005, EC 2.4.1.117). Catalysed by dolichyl-phosphate beta-glucosyltransferase: wol (105694099).
(13) Dolichyl beta-D-glucosyl phosphate + (GlcNAc)2 (Man)9 (PP-Dol)1 => (Glc)1 (GlcNAc)2 (Man)9 (PP-Dol)1. Dolichyl D-glucosyl phosphate + G00007 <=> Dolichyl phosphate + G10598 (R06262, EC 2.4.1.267). Catalysed by alpha-1,3-glucosyltransferase: 105683637.
(14) (Glc)1 (GlcNAc)2 (Man)9 (PP-Dol)1 => (Glc)2 (GlcNAc)2 (Man)9 (PP-Dol)1. Dolichyl D-glucosyl phosphate + G10598 <=> Dolichyl phosphate + G10599 (R06263, EC 2.4.1.265). Catalysed by alpha-1,3-glucosyltransferase: xit (105690179).
(15) (Glc)2 (GlcNAc)2 (Man)9 (PP-Dol)1 => (Glc)3 (GlcNAc)2 (Man)9 (PP-Dol)1. Dolichyl D-glucosyl phosphate + G10599 <=> Dolichyl phosphate + G00008 (R06264, EC 2.4.1.256). Catalysed by alpha-1,2-glucosyltransferase: Alg10 (105684026).

## N-glycan biosynthesis, complex type (module M00075, partly present)
(1) (GlcNAc)3 (Man)5 (Asn)1 => (GlcNAc)3 (Man)3 (Asn)1. G00013 + 2 H2O <=> G00014 + 2 alpha-D-Mannose (R05984, EC 3.2.1.114). Catalysed by alpha-mannosidase II: alpha-Man-IIa (105693438).
(2) (GlcNAc)3 (Man)3 (Asn)1 => (GlcNAc)4 (Man)3 (Asn)1. UDP-N-acetyl-D-glucosamine + G00014 <=> UDP + G00015 (R05985, EC 2.4.1.143). Catalysed by alpha-1,6-mannosyl-glycoprotein beta-1,2-N-acetylglucosaminyltransferase: Mgat2 (105691934).
(3) (GlcNAc)4 (Man)3 (Asn)1 => (GlcNAc)5 (Man)3 (Asn)1. UDP-N-acetyl-D-glucosamine + G00015 <=> UDP + G00019 (R05986, EC 2.4.1.144). Catalysed by beta-1,4-mannosyl-glycoprotein beta-1,4-N-acetylglucosaminyltransferase: Mgat3 (105692291).
(4) From the product of step 2: (GlcNAc)4 (Man)3 (Asn)1 => (GlcNAc)5 (Man)3 (Asn)1. UDP-N-acetyl-D-glucosamine + G00015 <=> UDP + G00020 (R05987, EC 2.4.1.145). Catalysed by alpha-1,3-mannosylglycoprotein beta-1,4-N-acetylglucosaminyltransferase A/B: Mgat4a (105686473).
(5) (GlcNAc)5 (Man)3 (Asn)1 => (GlcNAc)6 (Man)3 (Asn)1. Reaction R05991. No gene is listed for this step.
(6) (GlcNAc)6 (Man)3 (Asn)1 => (GlcNAc)7 (Man)3 (Asn)1. Reaction R05992. No gene is listed for this step.
(7) From the product of step 2: (GlcNAc)4 (Man)3 (Asn)1 => Core fucose. GDP-L-fucose + G00015 <=> GDP + Core fucose (R05988, EC 2.4.1.68). Catalysed by glycoprotein 6-alpha-L-fucosyltransferase: FucT6 (105686200).
(8) Core fucose => (Gal)2 (GlcNAc)4 (LFuc)1 (Man)3 (Asn)1. Reaction R05989. No gene is listed for this step.
(9) (Gal)2 (GlcNAc)4 (LFuc)1 (Man)3 (Asn)1 => DS 3. Reaction R05990. No gene is listed for this step.

## Further reactions
(Glc)3 (GlcNAc)2 (Man)9 (PP-Dol)1 + Protein asparagine => Dolichyl diphosphate + (Glc)3 (GlcNAc)2 (Man)9 (Asn)1. Protein asparagine + G00008 <=> Dolichyl diphosphate + G00009 (R05976, EC 2.4.99.18). Catalysed by dolichyl-diphosphooligosaccharide---protein glycosyltransferase: Stt3B (105686321), Stt3A (105686672); dolichyl-diphosphooligosaccharide---protein glycosyltransferase subunit 1 (ribophorin I): Rpn1 (105684248); dolichyl-diphosphooligosaccharide---protein glycosyltransferase subunit 2 (ribophorin II): OstDelta (105686214); dolichyl-diphosphooligosaccharide---protein glycosyltransferase subunit DAD1/OST2: Dad1 (105689566); dolichyl-diphosphooligosaccharide---protein glycosyltransferase subunit DDOST/WBP1: Ost48 (105688350); dolichyl-diphosphooligosaccharide---protein glycosyltransferase subunit MAGT1/TUSC3: Ostgamma (105685901); oligosaccharyltransferase complex subunit OSTC: 105686237; transmembrane protein 258: kud (105686743).
Dolichol => Dolichyl phosphate. CTP + Dolichol <=> CDP + Dolichyl phosphate (R01018, EC 2.7.1.108). Catalysed by dolichol kinase: Dolk (105686005).
GDP-mannose + Dolichyl phosphate => Dolichyl phosphate D-mannose. GDP-mannose + Dolichyl phosphate <=> GDP + Dolichyl phosphate D-mannose (R01009, EC 2.4.1.83). Catalysed by dolichol-phosphate mannosyltransferase: Dpm1 (105684673); dolichol-phosphate mannosyltransferase subunit 3: Dpm3 (105692758).
(GlcNAc)2 (Man)5 (Asn)1 => (GlcNAc)3 (Man)5 (Asn)1. UDP-N-acetyl-D-glucosamine + G00012 <=> UDP + G00013 (R05983, EC 2.4.1.101). Catalysed by alpha-1,3-mannosyl-glycoprotein beta-1,2-N-acetylglucosaminyltransferase: Mgat1 (105686902).
Dolichyl diphosphate => Dolichyl phosphate. Dolichyl diphosphate + H2O <=> Dolichyl phosphate + Orthophosphate (R01004, EC 3.6.1.43). Catalysed by dolichyldiphosphatase: 105688196.
Polyprenol => Dolichol. Dolichol + NADP+ <=> Polyprenol + NADPH + H+ (R12299, EC 1.3.1.94). Catalysed by 3-oxo-5-alpha-steroid 4-dehydrogenase 3 / polyprenol reductase: 105685902.
ditrans,polycis-Polyprenal => Dolichal. Dolichal + NADP+ <=> ditrans,polycis-Polyprenal + NADPH + H+ (R13444, EC 1.3.1.94). Catalysed by 3-oxo-5-alpha-steroid 4-dehydrogenase 3 / polyprenol reductase: 105685902.

## Interactions and regulation (reference wiring, genes placed by orthology)
alpha-Man-Ib is linked to alpha-Man-Ia (relation type not given).
alpha-Man-Ia is linked to Mgat1 (relation type not given).

## Modules complete in this genome
N-glycosylation by oligosaccharyltransferase (M00072)
N-glycan precursor trimming (M00073)
